Riboflavin biosynthesis in Pseudoxanthomonas suwonensis 11-1

Class: Cofactor biosynthesis. Proteins placed by automatic annotation (unreviewed entries).

Sub-pathway: 2-hydroxy-3-oxobutyl phosphate from D-ribulose 5-phosphate
Step 1 of 1: 3,4-dihydroxy-2-butanone-4-phosphate synthase (EC 4.1.99.12). Genes: ribB (Psesu_0622, E6WQN0)
  D-ribulose 5-phosphate = (2S)-2-hydroxy-3-oxobutyl phosphate + formate + H(+) [RHEA:18457]

Sub-pathway: 5-amino-6-(D-ribitylamino)uracil from GTP
Step 2 of 4: diaminohydroxyphosphoribosylaminopyrimidine deaminase (EC 3.5.4.26); 5-amino-6-(5-phosphoribosylamino)uracil reductase (EC 1.1.1.193). Genes: Psesu_0620 (E6WQM8)
  2,5-diamino-6-hydroxy-4-(5-phosphoribosylamino)-pyrimidine + H2O + H(+) = 5-amino-6-(5-phospho-D-ribosylamino)uracil + NH4(+) [RHEA:21868]
  5-amino-6-(5-phospho-D-ribitylamino)uracil + NADP(+) = 5-amino-6-(5-phospho-D-ribosylamino)uracil + NADPH + H(+) [RHEA:17845]

Sub-pathway: riboflavin from 2-hydroxy-3-oxobutyl phosphate and 5-amino-6-(D-ribitylamino)uracil
Step 1 of 2: 6,7-dimethyl-8-ribityllumazine synthase (EC 2.5.1.78). Genes: ribH (Psesu_0623, E6WQN1)
  (2S)-2-hydroxy-3-oxobutyl phosphate + 5-amino-6-(D-ribitylamino)uracil = 6,7-dimethyl-8-(1-D-ribityl)lumazine + phosphate + 2 H2O + H(+) [RHEA:26152]
